Type VII secretion system in Ectothiorhodospira BSL-9

Genome GCF_001632845.1 (Gammaproteobacteria); 1 of 11 orthologous groups present.

- EccA, AAA family ATPase, includes type VII secretion system ATPase EccA (COG1223): ECTOBSL9_RS06135 (WP_063464324.1, 296 aa)
Not found in this genome: EccB (COG6049), EccC (COG6062), EccE (COG6050), EspE (COG6052), EspF (COG6053), EspG (COG6054), EspH (COG6055), EspJ (COG6056), EspK (COG6057), EssA (COG6051)
